Pathway: Starch and sucrose metabolism - Halorubrum lacusprofundi
KEGG pathway hla00500
Organism: Halorubrum lacusprofundi (Prokaryotes > Archaea > Methanobacteriota > Halorubrum)
Genes are placed on KEGG's reference pathway by orthology. The organism may not use every step.
Class: Metabolism > Carbohydrate metabolism

[Reactions]
Starch => D-Glucose 1-phosphate. Starch + Orthophosphate <=> Amylose + D-Glucose 1-phosphate (R02111, EC 2.4.1.1). Catalysed by 4-alpha-glucanotransferase: Hlac_1505.
D-Glucose 1-phosphate <=> D-Glucose 6-phosphate (R08639, EC 5.4.2.2). Catalysed by phosphomannomutase / phosphoglucomutase: Hlac_2256.
D-Glucose => D-Glucose 6-phosphate. ATP + D-Glucose <=> ADP + D-Glucose 6-phosphate (R00299, EC 2.7.1.2). Catalysed by glucokinase: Hlac_0043.
D-Glucose 6-phosphate <=> D-Fructose 6-phosphate (R00771, EC 5.3.1.9). Catalysed by glucose-6-phosphate isomerase: Hlac_2287.
D-Glucose 1-phosphate + ADP-glucose => alpha-Maltose 1-phosphate. ADP-glucose + D-Glucose 1-phosphate <=> ADP + alpha-Maltose 1-phosphate (R11530, EC 2.4.1.342). Catalysed by alpha-maltose-1-phosphate synthase: Hlac_0621.
Starch => D-Glucose. Starch + H2O <=> D-Glucose + Starch (R01790, EC 3.2.1.3). Catalysed by glucoamylase: Hlac_0545.
Starch <=> Dextrin + Maltose (R02112, EC 3.2.1.1, 3.2.1.133). Catalysed by cyclomaltodextrinase / maltogenic alpha-amylase / neopullulanase: Hlac_1504; maltose alpha-D-glucosyltransferase / alpha-amylase: Hlac_0587.
Maltose <=> alpha,alpha-Trehalose (R01557, EC 5.4.99.16). Catalysed by maltose alpha-D-glucosyltransferase / alpha-amylase: Hlac_0587.
Maltose => D-Glucose + Amylose. Amylose + n D-Glucose <=> n Maltose (R05196, EC 2.4.1.25). Catalysed by 4-alpha-glucanotransferase: Hlac_1505.
Dextrin => D-Glucose. Dextrin + H2O <=> D-Glucose + Dextrin (R01791, EC 3.2.1.3). Catalysed by glucoamylase: Hlac_0545.
Cyclomaltodextrin => Maltodextrin. Cyclomaltodextrin + H2O <=> Maltodextrin (R03122, EC 3.2.1.54). Catalysed by cyclomaltodextrinase / maltogenic alpha-amylase / neopullulanase: Hlac_1504.
Maltodextrin => Maltose. Maltodextrin + H2O <=> Maltose (R11262, EC 3.2.1.1, 3.2.1.133). Catalysed by cyclomaltodextrinase / maltogenic alpha-amylase / neopullulanase: Hlac_1504; maltose alpha-D-glucosyltransferase / alpha-amylase: Hlac_0587.
Sucrose => D-Glucose + D-Fructose. Sucrose + H2O <=> D-Fructose + D-Glucose (R00801, EC 3.2.1.26). Catalysed by beta-fructofuranosidase: Hlac_2493.
D-Fructose => D-Fructose 6-phosphate. ATP + D-Fructose <=> ADP + D-Fructose 6-phosphate (R00760, EC 2.7.1.4). Catalysed by fructokinase: Hlac_2162.
Sucrose 6-phosphate => D-Fructose + D-Glucose 6-phosphate. Sucrose 6-phosphate + H2O <=> D-Fructose + D-Glucose 6-phosphate (R03921, EC 3.2.1.26). Catalysed by beta-fructofuranosidase: Hlac_2493.
Sucrose => Levan + D-Glucose. D-Glucose + Levan <=> Sucrose + Levan (R05140, EC 2.4.1.10). Catalysed by levansucrase: Hlac_2488.
